UDP-L-arabinose biosynthesis and transport

Organism: Humulus lupulus
Source: Plant Reactome R-HLH-1119574; GO: UDP-L-arabinose biosynthetic process (GO:0033358)

Inferred computationally, by protein orthology, from the curated rice pathway; names of forms and residue numbers follow that pathway's proteins.

Parent pathway: Carbohydrate metabolism

Steps (the source gives no order; links and order are inferred where one step's product is used by another):

Reaction 1: UDP-L-arabinose--->UDP-arabinofuranose
Equation: UDP-beta-L-arabinopyranose => UDP-beta-L-arabinofuranose
Takes place in: cytosol
Followed by: step 3, step 2

Reaction 2: UDP-arabinofuranose->UDP-L-arabinose
Equation: UDP-beta-L-arabinofuranose => UDP-beta-L-arabinopyranose
Takes place in: cytosol
Enzyme or catalyst: UAM [Golgi membrane], UDP-arabinopyranose mutase activity (EC 5.4.99.30)
Where:
  UAM = complex of 2 Homologues of UAM1/RGP1, Ghost homologue of UAM2/RGP2
  Homologues of UAM1/RGP1 = any of HUMLU_hap_010667F.g1.t1, HUMLU_hap_002554F.g7.t2, HUMLU_hap_000025F_003.g2.t1
Followed by: step 1

Reaction 3: transport of UDP-AraF from cyt to Golgi
Equation: UDP-beta-L-arabinofuranose [cytosol] => UDP-beta-L-arabinofuranose [Golgi lumen]
Enzyme or catalyst: HUMLU_hap_009976F_001.g1.t1 [Golgi membrane], arabinose transmembrane transporter activity

Reaction 4: UDP-Xyl->UDP-L-arabinopyranose
Equation: UDP-Xyl => UDP-beta-L-arabinopyranose
Takes place in: Golgi lumen
Where:
  UDP-Xyl = UDP-alpha-D-xylose(2-)
Followed by: step 5

Reaction 5: UDP-L-arabinopyranose->UDP-Xyl
Equation: UDP-beta-L-arabinopyranose => UDP-Xyl
Takes place in: Golgi lumen
Enzyme or catalyst: HUMLU_hap_000007F_035.g5.t2 [Golgi membrane], UDP-arabinose 4-epimerase activity (EC 5.1.3.5)
Followed by: step 4

Reaction 6: UDP-glucose + 2 NAD+ + H2O -->UDP-glucuronate + 2 NADH + 2 H+
Equation: UDP-Glc + 2 NAD+ + H2O => UDP-GlcA + 2 H+ + 2 NADH
Takes place in: cytosol
Enzyme or catalyst: HUMLU_hap_005892F.g20.t1, UDP-glucose 6-dehydrogenase activity (EC 1.1.1.22)
Where:
  UDP-Glc = UDP-alpha-D-glucose(2-)
  UDP-GlcA = UDP-alpha-D-glucuronate(3-)

Genes (6): HUMLU_hap_000007F_035.g5.t2, HUMLU_hap_000025F_003.g2.t1, HUMLU_hap_002554F.g7.t2, HUMLU_hap_005892F.g20.t1, HUMLU_hap_009976F_001.g1.t1, HUMLU_hap_010667F.g1.t1